# Coenzyme metabolism > tetrapyrrol biosynthesis > 5-aminolevulinic acid formation > glutamyl-tRNA reductase regulation > regulatory factor (FLU)

Organism: Panicum hallii
Source: MapMan bin assignment (PLAZA 5.0)

Genes assigned to this bin (3):
- Pahal.5G303900
- Pahal.5G304500
- Pahal.1G286100

Identifier: 7.12.1.3.1
Parent bin: Coenzyme metabolism > tetrapyrrol biosynthesis > 5-aminolevulinic acid formation > glutamyl-tRNA reductase regulation
